One subsystem of EMBL GEMs Succinispira mobilis DSM 6222, a genome-scale metabolic model of Succinispira mobilis DSM 6222: 12 reactions and 13 genes.
The model file names no subsystems; reactions are grouped by the subsystem or pathway that their identifiers have in BiGG, VMH, KEGG or MetaCyc, so a group may be only a fragment of its pathway.

- L-Aspartate + ATP <=> 4-Phospho-L-aspartate + ADP in the cytosol. Aspartate kinase (EC 2.7.2.4), encoded by WP_028953871.1.
- L-Aspartate 4-semialdehyde + NADP+ + Phosphate <=> 4-Phospho-L-aspartate + H+ + NADPH in the cytosol. Aspartate-semialdehyde dehydrogenase (EC 1.2.1.11), encoded by WP_019879320.1.
- L-Homoserine + NADP+ <=> L-Aspartate 4-semialdehyde + H+ + NADPH in the cytosol. Homoserine dehydrogenase (NADPH) (EC 1.1.1.3), encoded by WP_028953867.1.
- L-Aspartate 4-semialdehyde + Pyruvate => 2,3-Dihydrodipicolinate + H+ + 2 H2O in the cytosol. Dihydrodipicolinate synthase, encoded by WP_019879317.1.
- 2,3-Dihydrodipicolinate + H+ + NADPH => NADP+ + 2,3,4,5-Tetrahydrodipicolinate in the cytosol. Dihydrodipicolinate reductase (NADPH) (EC 1.3.1.26), encoded by WP_019879321.1 or WP_019880142.1.
- H2O + Succinyl-CoA + 2,3,4,5-Tetrahydrodipicolinate => CoA + N-Succinyl-2-L-amino-6-oxoheptanedioate in the cytosol. Tetrahydrodipicolinate succinylase (EC 2.3.1.117), encoded by WP_019880556.1.
- ATP + L-Homoserine => ADP + H+ + O-Phospho-L-homoserine in the cytosol. Homoserine kinase (EC 2.7.1.39), encoded by WP_019879295.1.
- H2O + O-Phospho-L-homoserine => Phosphate + L-Threonine in the cytosol. Threonine synthase (EC 4.2.3.1), encoded by WP_019880269.1.
- H2O + N-Succinyl-LL-2,6-diaminoheptanedioate => LL-2,6-Diaminoheptanedioate + Succinate in the cytosol. Succinyl-diaminopimelate desuccinylase (EC 3.5.1.18), encoded by WP_019878980.1.
- LL-2,6-Diaminoheptanedioate <=> Meso-2,6-Diaminoheptanedioate in the cytosol. Diaminopimelate epimerase (EC 5.1.1.7), encoded by WP_019879749.1.
- Meso-2,6-Diaminoheptanedioate + H+ => CO2 + L-Lysine in the cytosol. Diaminopimelate decarboxylase (EC 4.1.1.20), encoded by WP_019880047.1.
- H+ + L-Lysine => 1,5-Diaminopentane + CO2 in the cytosol. Lysine decarboxylase (EC 4.1.1.18), encoded by WP_019878647.1.

Genes: WP_019879320.1, WP_028953871.1, WP_019880047.1, WP_019879749.1, WP_019879321.1, WP_019880142.1, WP_019879317.1, WP_028953867.1, WP_019879295.1, WP_019878647.1, WP_019878980.1, WP_019880556.1, WP_019880269.1

Subsystem: Threonine and Lysine Metabolism